Pentose phosphate pathway in Afipia broomeae ATCC 49717

Class: Carbohydrate degradation. Proteins placed by automatic annotation (unreviewed entries).

Sub-pathway: D-ribose 5-phosphate from D-ribulose 5-phosphate (non-oxidative stage)
Step 1 of 1: ribose-5-phosphate isomerase (EC 5.3.1.6). Genes: rpiA (HMPREF9695_01297, K8PRQ6)
  aldehydo-D-ribose 5-phosphate = D-ribulose 5-phosphate [RHEA:14657]

Sub-pathway: D-glyceraldehyde 3-phosphate and beta-D-fructose 6-phosphate from D-ribose 5-phosphate and D-xylulose 5-phosphate (non-oxidative stage)
Step 2 of 3: transaldolase (EC 2.2.1.2). Genes: tal (HMPREF9695_00862, K8PQI2)
  D-sedoheptulose 7-phosphate + D-glyceraldehyde 3-phosphate = D-erythrose 4-phosphate + beta-D-fructose 6-phosphate [RHEA:17053]

Sub-pathway: D-ribulose 5-phosphate from D-glucose 6-phosphate (oxidative stage)
Step 1 of 3: glucose-6-phosphate dehydrogenase (NADP(+)) (EC 1.1.1.49); glucose-6-phosphate dehydrogenase [NAD(P)(+)] (EC 1.1.1.363). Genes: zwf (HMPREF9695_00520, K8PST9)
  D-glucose 6-phosphate + NADP(+) = 6-phospho-D-glucono-1,5-lactone + NADPH + H(+) [RHEA:15841]
Step 2 of 3: 6-phosphogluconolactonase (EC 3.1.1.31). Genes: pgl (HMPREF9695_00519, K8PFL5)
  6-phospho-D-glucono-1,5-lactone + H2O = 6-phospho-D-gluconate + H(+) [RHEA:12556]

Not placed at a step:
Other members. Genes: HMPREF9695_00521 (K8PKY6)
